Pathway: Fatty acid degradation - Streptomyces violascens
KEGG pathway svio00071
Organism: Streptomyces violascens (Prokaryotes > Bacteria > Actinomycetota > Streptomyces)
Genes are placed on KEGG's reference pathway by orthology. The organism may not use every step.
Class: Metabolism > Lipid metabolism

beta-Oxidation (module M00087, complete in this genome)
Step 1: Palmitoyl-CoA => trans-Hexadec-2-enoyl-CoA. Palmitoyl-CoA + FAD <=> trans-Hexadec-2-enoyl-CoA + FADH2 (R01279, EC 1.3.3.6, 1.3.8.7, 1.3.8.8). Catalysed by acyl-CoA oxidase: HWN34_12285, HWN34_28885; acyl-CoA dehydrogenase: HWN34_25925; long-chain-acyl-CoA dehydrogenase: HWN34_02455, HWN34_21270.
Step 2: trans-Hexadec-2-enoyl-CoA <=> (S)-3-Hydroxyhexadecanoyl-CoA. (S)-3-Hydroxyhexadecanoyl-CoA <=> trans-Hexadec-2-enoyl-CoA + H2O (R04738, EC 4.2.1.17). Catalysed by enoyl-CoA hydratase: HWN34_07585; 3-hydroxyacyl-CoA dehydrogenase / enoyl-CoA hydratase / 3-hydroxybutyryl-CoA epimerase: HWN34_02445.
Step 3: (S)-3-Hydroxyhexadecanoyl-CoA <=> 3-Oxopalmitoyl-CoA. (S)-3-Hydroxyhexadecanoyl-CoA + NAD+ <=> 3-Oxopalmitoyl-CoA + NADH + H+ (R04737, EC 1.1.1.35). Catalysed by 3-hydroxyacyl-CoA dehydrogenase / enoyl-CoA hydratase / 3-hydroxybutyryl-CoA epimerase: HWN34_02445.
Step 4: 3-Oxopalmitoyl-CoA <=> Tetradecanoyl-CoA + Acetyl-CoA. Tetradecanoyl-CoA + Acetyl-CoA <=> CoA + 3-Oxopalmitoyl-CoA (R03991, EC 2.3.1.16). Catalysed by acetyl-CoA acyltransferase: HWN34_04515.
Step 5: Tetradecanoyl-CoA => trans-Tetradec-2-enoyl-CoA. Tetradecanoyl-CoA + FAD <=> trans-Tetradec-2-enoyl-CoA + FADH2 (R03990, EC 1.3.3.6, 1.3.8.7, 1.3.8.8). Catalysed by acyl-CoA oxidase: HWN34_12285, HWN34_28885; acyl-CoA dehydrogenase: HWN34_25925; long-chain-acyl-CoA dehydrogenase: HWN34_02455, HWN34_21270.
Step 6: trans-Tetradec-2-enoyl-CoA <=> (S)-3-Hydroxytetradecanoyl-CoA. (S)-3-Hydroxytetradecanoyl-CoA <=> trans-Tetradec-2-enoyl-CoA + H2O (R04740, EC 4.2.1.17). Catalysed by enoyl-CoA hydratase: HWN34_07585; 3-hydroxyacyl-CoA dehydrogenase / enoyl-CoA hydratase / 3-hydroxybutyryl-CoA epimerase: HWN34_02445.
Step 7: (S)-3-Hydroxytetradecanoyl-CoA <=> 3-Oxotetradecanoyl-CoA. (S)-3-Hydroxytetradecanoyl-CoA + NAD+ <=> 3-Oxotetradecanoyl-CoA + NADH (R04739, EC 1.1.1.35). Catalysed by 3-hydroxyacyl-CoA dehydrogenase / enoyl-CoA hydratase / 3-hydroxybutyryl-CoA epimerase: HWN34_02445.
Step 8: 3-Oxotetradecanoyl-CoA <=> Lauroyl-CoA + Acetyl-CoA. Lauroyl-CoA + Acetyl-CoA <=> CoA + 3-Oxotetradecanoyl-CoA (R03858, EC 2.3.1.16). Catalysed by acetyl-CoA acyltransferase: HWN34_04515.
Step 9: Lauroyl-CoA => 2-trans-Dodecenoyl-CoA. Lauroyl-CoA + FAD <=> 2-trans-Dodecenoyl-CoA + FADH2 (R03857, EC 1.3.3.6, 1.3.8.7, 1.3.8.8). Catalysed by acyl-CoA oxidase: HWN34_12285, HWN34_28885; acyl-CoA dehydrogenase: HWN34_25925; long-chain-acyl-CoA dehydrogenase: HWN34_02455, HWN34_21270.
Step 10: 2-trans-Dodecenoyl-CoA <=> (S)-3-Hydroxydodecanoyl-CoA. (S)-3-Hydroxydodecanoyl-CoA <=> 2-trans-Dodecenoyl-CoA + H2O (R04170, EC 4.2.1.17). Catalysed by enoyl-CoA hydratase: HWN34_07585; 3-hydroxyacyl-CoA dehydrogenase / enoyl-CoA hydratase / 3-hydroxybutyryl-CoA epimerase: HWN34_02445.
Step 11: (S)-3-Hydroxydodecanoyl-CoA <=> 3-Oxododecanoyl-CoA. (S)-3-Hydroxydodecanoyl-CoA + NAD+ <=> 3-Oxododecanoyl-CoA + NADH + H+ (R04741, EC 1.1.1.35). Catalysed by 3-hydroxyacyl-CoA dehydrogenase / enoyl-CoA hydratase / 3-hydroxybutyryl-CoA epimerase: HWN34_02445.
Step 12: 3-Oxododecanoyl-CoA <=> Decanoyl-CoA + Acetyl-CoA. Decanoyl-CoA + Acetyl-CoA <=> CoA + 3-Oxododecanoyl-CoA (R04742, EC 2.3.1.16). Catalysed by acetyl-CoA acyltransferase: HWN34_04515.
Step 13: Decanoyl-CoA => trans-Dec-2-enoyl-CoA. Decanoyl-CoA + FAD <=> trans-Dec-2-enoyl-CoA + FADH2 (R04754, EC 1.3.3.6, 1.3.8.7, 1.3.8.8). Catalysed by acyl-CoA oxidase: HWN34_12285, HWN34_28885; acyl-CoA dehydrogenase: HWN34_25925; long-chain-acyl-CoA dehydrogenase: HWN34_02455, HWN34_21270.
Step 14: trans-Dec-2-enoyl-CoA <=> (S)-Hydroxydecanoyl-CoA. (S)-Hydroxydecanoyl-CoA <=> trans-Dec-2-enoyl-CoA + H2O (R04744, EC 4.2.1.17). Catalysed by enoyl-CoA hydratase: HWN34_07585; 3-hydroxyacyl-CoA dehydrogenase / enoyl-CoA hydratase / 3-hydroxybutyryl-CoA epimerase: HWN34_02445.
Step 15: (S)-Hydroxydecanoyl-CoA <=> 3-Oxodecanoyl-CoA. Reaction R04743. No gene is listed for this step.
Step 16: 3-Oxodecanoyl-CoA <=> Octanoyl-CoA + Acetyl-CoA. Octanoyl-CoA + Acetyl-CoA <=> CoA + 3-Oxodecanoyl-CoA (R03778, EC 2.3.1.16). Catalysed by acetyl-CoA acyltransferase: HWN34_04515.
Step 17: Octanoyl-CoA => trans-Oct-2-enoyl-CoA. Octanoyl-CoA + FAD <=> trans-Oct-2-enoyl-CoA + FADH2 (R03777, EC 1.3.3.6, 1.3.8.7, 1.3.8.8). Catalysed by acyl-CoA oxidase: HWN34_12285, HWN34_28885; acyl-CoA dehydrogenase: HWN34_25925; long-chain-acyl-CoA dehydrogenase: HWN34_02455, HWN34_21270.
Step 18: trans-Oct-2-enoyl-CoA <=> (S)-3-Hydroxyoctanoyl-CoA. (S)-3-Hydroxyoctanoyl-CoA <=> trans-Oct-2-enoyl-CoA + H2O (R04746, EC 4.2.1.17). Catalysed by enoyl-CoA hydratase: HWN34_07585; 3-hydroxyacyl-CoA dehydrogenase / enoyl-CoA hydratase / 3-hydroxybutyryl-CoA epimerase: HWN34_02445.
Step 19: (S)-3-Hydroxyoctanoyl-CoA <=> 3-Oxooctanoyl-CoA. (S)-3-Hydroxyoctanoyl-CoA + NAD+ <=> 3-Oxooctanoyl-CoA + NADH + H+ (R04745, EC 1.1.1.35). Catalysed by 3-hydroxyacyl-CoA dehydrogenase / enoyl-CoA hydratase / 3-hydroxybutyryl-CoA epimerase: HWN34_02445.
Step 20: 3-Oxooctanoyl-CoA <=> Hexanoyl-CoA + Acetyl-CoA. Hexanoyl-CoA + Acetyl-CoA <=> CoA + 3-Oxooctanoyl-CoA (R04747, EC 2.3.1.16). Catalysed by acetyl-CoA acyltransferase: HWN34_04515.
Step 21: Hexanoyl-CoA => trans-Hex-2-enoyl-CoA. Hexanoyl-CoA + FAD <=> trans-Hex-2-enoyl-CoA + FADH2 (R04751, EC 1.3.3.6, 1.3.8.7, 1.3.8.8). Catalysed by acyl-CoA oxidase: HWN34_12285, HWN34_28885; acyl-CoA dehydrogenase: HWN34_25925; long-chain-acyl-CoA dehydrogenase: HWN34_02455, HWN34_21270.
Step 22: trans-Hex-2-enoyl-CoA <=> (S)-Hydroxyhexanoyl-CoA. (S)-Hydroxyhexanoyl-CoA <=> trans-Hex-2-enoyl-CoA + H2O (R04749, EC 4.2.1.17). Catalysed by enoyl-CoA hydratase: HWN34_07585; 3-hydroxyacyl-CoA dehydrogenase / enoyl-CoA hydratase / 3-hydroxybutyryl-CoA epimerase: HWN34_02445.
Step 23: (S)-Hydroxyhexanoyl-CoA <=> 3-Oxohexanoyl-CoA. (S)-Hydroxyhexanoyl-CoA + NAD+ <=> 3-Oxohexanoyl-CoA + NADH + H+ (R04748, EC 1.1.1.35). Catalysed by 3-hydroxyacyl-CoA dehydrogenase / enoyl-CoA hydratase / 3-hydroxybutyryl-CoA epimerase: HWN34_02445.
Step 24: 3-Oxohexanoyl-CoA <=> Butanoyl-CoA + Acetyl-CoA. Acetyl-CoA + Butanoyl-CoA <=> CoA + 3-Oxohexanoyl-CoA (R01177, EC 2.3.1.16, 2.3.1.9). Catalysed by acetyl-CoA C-acetyltransferase: HWN34_02035, HWN34_02450, HWN34_07870, HWN34_10620, HWN34_18245; acetyl-CoA acyltransferase: HWN34_04515.
Step 25: Butanoyl-CoA => Crotonoyl-CoA. Butanoyl-CoA + FAD <=> FADH2 + Crotonoyl-CoA (R01175, EC 1.3.3.6, 1.3.8.7). Catalysed by acyl-CoA oxidase: HWN34_12285, HWN34_28885; acyl-CoA dehydrogenase: HWN34_25925.
Step 26: Crotonoyl-CoA <=> (S)-3-Hydroxybutanoyl-CoA. (S)-3-Hydroxybutanoyl-CoA <=> Crotonoyl-CoA + H2O (R03026, EC 4.2.1.17). Catalysed by enoyl-CoA hydratase: HWN34_07585; 3-hydroxyacyl-CoA dehydrogenase / enoyl-CoA hydratase / 3-hydroxybutyryl-CoA epimerase: HWN34_02445.
Step 27: (S)-3-Hydroxybutanoyl-CoA <=> Acetoacetyl-CoA. (S)-3-Hydroxybutanoyl-CoA + NAD+ <=> Acetoacetyl-CoA + NADH + H+ (R01975, EC 1.1.1.35). Catalysed by 3-hydroxyacyl-CoA dehydrogenase / enoyl-CoA hydratase / 3-hydroxybutyryl-CoA epimerase: HWN34_02445.
Step 28: Acetoacetyl-CoA <=> Acetyl-CoA. 2 Acetyl-CoA <=> CoA + Acetoacetyl-CoA (R00238, EC 2.3.1.16, 2.3.1.9). Catalysed by acetyl-CoA C-acetyltransferase: HWN34_02035, HWN34_02450, HWN34_07870, HWN34_10620, HWN34_18245; acetyl-CoA acyltransferase: HWN34_04515.

Further reactions
- Hexadecanoic acid <=> Palmitoyl-CoA. ATP + Hexadecanoic acid + CoA <=> AMP + Palmitoyl-CoA + Diphosphate (R01280, EC 6.2.1.3). Catalysed by long-chain-fatty-acid---CoA ligase: HWN34_02620, HWN34_02910, HWN34_18250, HWN34_22090, HWN34_23990, HWN34_25915.
- (S)-3-Hydroxybutanoyl-CoA <=> (R)-3-Hydroxybutanoyl-CoA (R03276, EC 5.1.2.3). Catalysed by 3-hydroxyacyl-CoA dehydrogenase / enoyl-CoA hydratase / 3-hydroxybutyryl-CoA epimerase: HWN34_02445.
- Glutaryl-CoA => Crotonoyl-CoA. Glutaryl-CoA + FAD <=> FADH2 + Crotonoyl-CoA + CO2 (R02487, EC 1.3.8.6). Catalysed by glutaryl-CoA dehydrogenase: HWN34_23100.
- Primary alcohol <=> Aldehyde. Primary alcohol + NAD+ <=> Aldehyde + NADH + H+ (R00623, EC 1.1.1.1). Catalysed by S-(hydroxymethyl)glutathione dehydrogenase / alcohol dehydrogenase: HWN34_25850; alcohol dehydrogenase, propanol-preferring: HWN34_15880, HWN34_21375, adhP (HWN34_28240), HWN34_28735.
- Aldehyde <=> Fatty acid. Aldehyde + NAD+ + H2O <=> Fatty acid + NADH + H+ (R00631, EC 1.2.1.3). Catalysed by aldehyde dehydrogenase (NAD+): HWN34_17415, HWN34_20255.
- Oxidized rubredoxin => Reduced rubredoxin. 2 Reduced rubredoxin + NAD+ + H+ <=> 2 Oxidized rubredoxin + NADH (R02000, EC 1.18.1.3). Catalysed by 3-phenylpropionate/trans-cinnamate dioxygenase ferredoxin reductase component: HWN34_22625, HWN34_24110.

Compounds on the reference map, across all species
CoA; Acetyl-CoA; Aldehyde; Butanoyl-CoA; Palmitoyl-CoA; Fatty acid; Primary alcohol; Acyl-carrier protein; Hexadecanoic acid; Acetoacetyl-CoA; Reduced rubredoxin; Oxidized rubredoxin; Glutarate; Hexadecanal; Glutaryl-CoA; Long-chain fatty acid; 1-Hexadecanol; Crotonoyl-CoA; (S)-3-Hydroxybutanoyl-CoA; Alkane; Lauroyl-CoA; Octanoyl-CoA; Tetradecanoyl-CoA; L-Palmitoylcarnitine; 2-trans-Dodecenoyl-CoA; omega-Hydroxy fatty acid; (R)-3-Hydroxybutanoyl-CoA; alpha-Hydroxy fatty acid; (S)-3-Hydroxyhexadecanoyl-CoA; 3-Oxopalmitoyl-CoA; (S)-3-Hydroxytetradecanoyl-CoA; 3-Oxotetradecanoyl-CoA; (S)-3-Hydroxydodecanoyl-CoA; 3-Oxododecanoyl-CoA; (S)-Hydroxydecanoyl-CoA; 3-Oxodecanoyl-CoA; (S)-3-Hydroxyoctanoyl-CoA; 3-Oxooctanoyl-CoA; (S)-Hydroxyhexanoyl-CoA; 3-Oxohexanoyl-CoA; Hexanoyl-CoA; trans-Hex-2-enoyl-CoA; trans-Hexadec-2-enoyl-CoA; trans-Tetradec-2-enoyl-CoA; Decanoyl-CoA; trans-Dec-2-enoyl-CoA; trans-Oct-2-enoyl-CoA; trans,cis-Lauro-2,6-dienoyl-CoA; cis,cis-3,6-Dodecadienoyl-CoA; Long-chain acyl-[acyl-carrier protein]

Modules complete in this genome
- beta-Oxidation, acyl-CoA synthesis (M00086)
- beta-Oxidation (M00087)

Related pathways
- Citrate cycle (TCA cycle); Fatty acid biosynthesis; Glycerolipid metabolism; Glyoxylate and dicarboxylate metabolism; Butanoate metabolism
